Organism: Selaginella moellendorffii
Source: MapMan bin assignment (PLAZA 5.0)

Genes assigned to this bin (2):
- SMO118G0267
- SMO358G0319

MapMan bin: Chromatin organisation > post-translational histone modification > histone deacetylation > HD1 histone deacetylase family > class-I histone deacetylase activities > SNL-HDA19 histone deacetylase complex > associated component SAP30
Identifier: 12.3.2.1.1.2.4
Parent bin: Chromatin organisation > post-translational histone modification > histone deacetylation > HD1 histone deacetylase family > class-I histone deacetylase activities > SNL-HDA19 histone deacetylase complex
